Organism: Paenibacillus yonginensis. Proteins placed by automatic annotation (unreviewed entries).

Sub-pathway: CoA from (R)-pantothenate
Step 1 of 5: pantothenate kinase (EC 2.7.1.33). Genes: coaX (AWM70_18760, A0A1B1N4L5)
  (R)-pantothenate + ATP = (R)-4'-phosphopantothenate + ADP + H(+) [RHEA:16373]
Step 3 of 5: phosphopantothenoylcysteine decarboxylase (EC 4.1.1.36); phosphopantothenate--cysteine ligase (CTP) (EC 6.3.2.5). Genes: coaBC (AWM70_10615, A0A1B1N0R1)
  N-[(R)-4-phosphopantothenoyl]-L-cysteine + H(+) = (R)-4'-phosphopantetheine + CO2 [RHEA:16793]
  (R)-4'-phosphopantothenate + L-cysteine + CTP = N-[(R)-4-phosphopantothenoyl]-L-cysteine + CMP + diphosphate + H(+) [RHEA:19397]
Step 4 of 5: pantetheine-phosphate adenylyltransferase (EC 2.7.7.3). Genes: coaD (AWM70_04635, A0A1B1MXN4)
  (R)-4'-phosphopantetheine + ATP + H(+) = 3'-dephospho-CoA + diphosphate [RHEA:19801]
Step 5 of 5: dephospho-CoA kinase (EC 2.7.1.24). Genes: coaE (AWM70_03535, A0A1B1MX59)
  3'-dephospho-CoA + ATP = ADP + CoA + H(+) [RHEA:18245]

Pathway: coenzyme A biosynthesis (cofactor biosynthesis) in Paenibacillus yonginensis.
